Clusters of the STRING functional association network
Organism: Xenorhabdus szentirmaii DSM 16338
Each line gives the genes, then the name.

sucD, sucC, sucB, sucA, sdhB, sdhA, sdhD, sdhC -> Tricarboxylic acid cycle, and 3Fe-4S
CDL83580.1, RtxD, CDL83582.1, apxIB, CDL85158.1, CDL85787.1 -> ATPase, type I secretion system, HlyB, and Type I secretion membrane fusion protein, HlyD family
aprF, aprE, aprD, CDL82226.1, prtA -> Mixed, incl. Peptidase, metallopeptidase, and Secretion protein HlyD, conserved site
CDL80752.1, ybtX, ybtP, ybtP-2, msbA, mdlB, mdlA -> ABC transporter transmembrane region, and AmpG-like permease/Acetyl-coenzyme A transporter 1
CDL84172.1, CDL84173.1, CDL84174.1, CDL84175.1, CDL84176.1, CDL84177.1 -> Mixed, incl. Legionellosis, and DDE transposase retroviral integrase sub-family
CDL80531.1, CDL80533.1, ehpJ, CDL80819.1, CDL80820.1, ydhC, emrB, emrA, mprA, CDL84031.1, emrD, CDL84614.1, CDL84731.1, CDL84769.1, CDL84770.1, CDL84976.1, CDL84977.1, CDL84998.1, CDL85146.1, emrA-2, emrB-2, CDL85718.1 -> Major facilitator superfamily, and Cation efflux system protein CusB, domain 1
CDL80531.1, CDL80533.1, ehpJ, emrB, emrA, mprA, CDL84031.1, emrD, CDL84614.1, CDL84731.1, CDL84976.1, CDL84977.1, CDL84998.1, CDL85146.1, emrA-2, emrB-2 -> Major facilitator superfamily domain, and Cation efflux system protein CusB, domain 1
CDL80531.1, CDL80533.1, ehpJ, CDL84031.1, emrD, CDL84614.1, CDL84731.1, CDL84998.1, CDL85146.1, emrA-2, emrB-2 -> Major facilitator superfamily domain
ehpJ, CDL84031.1, CDL84614.1, CDL84731.1, CDL84998.1, CDL85146.1 -> Fungal trichothecene efflux pump (TRI12), and Major facilitator superfamily domain
tonB, hmuR, hmuS, hmuT, hmuU, hmuV, btuD, btuC, tdhA, CDL81986.1, CDL81987.1, CDL81988.1, cpoB, pal, tolB, tolA, tolR, tolQ, iutA, iucD, iucC, iucB, iucA, CDL83406.1, CDL83407.1, fhuC, fhuD, fhuB, ppiD, exbD, exbB, CDL83525.1, CDL83526.1, CDL83527.1, ptrB, cjrB, cjrA, CDL84018.1, CDL84019.1, CDL84021.1, btuB, CDL85147.1, btuF -> Mixed, incl. Iron ion transport, and ABC transporter, permease protein, BtuC-like
tonB, tdhA, cpoB, pal, tolB, tolA, tolR, tolQ, ppiD, exbD, exbB, CDL83525.1, CDL83526.1, CDL83527.1, ptrB, cjrB, cjrA, CDL84018.1, CDL84019.1, CDL84021.1, btuB, CDL85147.1 -> Mixed, incl. TonB-dependent receptor, plug domain superfamily, and TonB, C-terminal
tonB, tdhA, cpoB, pal, tolB, tolA, tolR, tolQ, ppiD, exbD, exbB, CDL84018.1, CDL84019.1, CDL84021.1, btuB, CDL85147.1 -> Mixed, incl. TonB box, and Bacteriocin transport
tonB, exbD, exbB, btuB, CDL85147.1 -> TonB box, and Biopolymer transport protein ExbD/TolR
cpoB, pal, tolB, tolR, tolQ -> Mixed, incl. Bacteriocin transport, and WD40-like beta propeller
CDL83525.1, CDL83526.1, CDL83527.1, ptrB, cjrB, cjrA -> Mixed, incl. Protein of unknown function DUF1266, and Gram-negative bacterial TonB protein C-terminal
hmuR, hmuS, hmuT, hmuU, hmuV, btuD, btuC, CDL81986.1, CDL81987.1, CDL81988.1, iutA, iucD, iucC, iucB, iucA, CDL83406.1, CDL83407.1, fhuC, fhuD, fhuB, btuF -> Mixed, incl. Iron ion transport, and ABC transporter, permease protein, BtuC-like
hmuR, hmuS, hmuT, hmuU, hmuV, btuD, btuC, CDL81986.1, CDL81987.1, CDL81988.1, btuF -> Mixed, incl. Periplasmic binding protein, and ABC transporter, permease protein, BtuC-like
hmuR, hmuS, hmuT, hmuU, hmuV -> Mixed, incl. ABC 3 transport family, and Heme transport
iutA, iucD, iucC, iucB, iucA, CDL83406.1, CDL83407.1, fhuC, fhuD, fhuB -> Mixed, incl. Siderophore metabolic process, and Iron import into cell
iutA, iucD, iucC, iucB, iucA -> IucA / IucC family, and TonB-dependent receptor, conserved site
CDL83406.1, CDL83407.1, fhuC, fhuD, fhuB -> Iron import into cell, and ABC transporter, permease protein, BtuC-like
oppF, oppD, oppC, oppB, oppA, mppA, sapA, sapB, sapC, sapD, sapF, CDL82075.1, yadH, yadG, CDL82078.1, can, artM, artQ, artI, artP, gltL, gltK, gltJ, gltI, oppA-3, oppA-4, oppA-5, oppA-6, oppA-7, oppA-8, CDL83331.1, CDL83482.1, CDL84265.1, tcyB, tcyC, CDL84295.1, yrdA, CDL84978.1, CDL84979.1, CDL84980.1, paaY, dppA, dppB, dppC, dppD, dppF -> Mixed, incl. ATP-binding cassette (ABC) transporter complex, and Bacterial periplasmic substrate-binding proteins
oppF, oppD, oppC, oppB, oppA, mppA, sapA, sapB, sapC, sapD, sapF, artM, artQ, artI, artP, gltL, gltK, gltJ, gltI, oppA-3, oppA-4, oppA-5, oppA-6, oppA-7, oppA-8, CDL83331.1, CDL84265.1, tcyB, tcyC, CDL84295.1, CDL84978.1, CDL84979.1, CDL84980.1, dppA, dppB, dppC, dppD, dppF -> ATP-binding cassette (ABC) transporter complex, and Bacterial periplasmic substrate-binding proteins
oppF, oppD, oppC, oppB, oppA, mppA, sapA, sapB, sapC, sapD, sapF, oppA-3, oppA-4, oppA-5, oppA-6, oppA-7, oppA-8, dppA, dppB, dppC, dppD, dppF -> Peptide transmembrane transporter activity, and Oligopeptide/dipeptide ABC transporter, C-terminal
oppF, oppD, oppC, oppB, oppA, mppA, oppA-5, oppA-6, oppA-7, oppA-8 -> Peptide/nickel binding protein, MppA-type, and Oligopeptide/dipeptide ABC transporter, C-terminal
oppF, oppD, oppC, oppB, oppA -> Oligopeptide/dipeptide ABC transporter, C-terminal, and ABC transporter type 1, GsiC-like, N-terminal domain
sapA, sapB, sapC, sapD, sapF, dppA, dppB, dppC, dppD, dppF -> Oligopeptide/dipeptide ABC transporter, C-terminal, and Oligopeptide transmembrane transporter activity
sapA, sapB, sapC, sapD, sapF -> Mixed, incl. Polyamine transmembrane transporter activity, and Oligopeptide/dipeptide transporter, C-terminal region
dppA, dppB, dppC, dppD, dppF -> Oligopeptide/dipeptide ABC transporter, C-terminal, and Oligopeptide transmembrane transporter activity
gltL, gltK, gltJ, gltI, CDL84265.1, tcyB, tcyC, CDL84295.1, CDL84978.1, CDL84979.1, CDL84980.1 -> ABC transporter membrane protein permease protein ArtM/GltK/GlnP/TcyL/YhdX-like, and Bacterial periplasmic substrate-binding proteins
CDL84265.1, tcyB, tcyC, CDL84295.1, CDL84978.1 -> Ligand-gated channel activity, and ABC transporter membrane protein permease protein ArtM/GltK/GlnP/TcyL/YhdX-like
acnA, icd, gltA, mdh, acnB -> Tricarboxylic acid cycle
CDL82075.1, yadH, yadG, CDL82078.1, CDL83482.1 -> Membrane transport protein, and Response to ionizing radiation
yebR, CDL80908.1, ptsP, thiB, thiP, thiQ, CDL82271.1, malT, malG, malF, malE, CDL83001.1, malK, lamB, malM, potA, potB, potC, CDL84347.1, potD, CDL84350.1 -> Mixed, incl. Maltose transmembrane transporter activity, and Thiamine transport
CDL80908.1, malT, malG, malF, malE, CDL83001.1, malK, lamB, malM, potA, potB, potC, CDL84347.1, potD, CDL84350.1 -> Mixed, incl. Maltose transmembrane transporter activity, and ABC-type polyamine transporter activity
malG, malF, malE, malK, lamB, malM -> Maltose transmembrane transporter activity, and Bacterial extracellular solute-binding protein
potA, potB, potC, CDL84347.1, potD -> ABC-type polyamine transporter activity, and TOBE domain
yebR, ptsP, thiB, thiP, thiQ, CDL82271.1 -> Thiamine transport, and GAF domain
CDL80872.1, CDL80873.1, CDL80874.1, CDL80875.1, CDL80876.1, CDL80878.1, znuA, znuC, znuB, CDL84901.1, CDL85448.1, CDL85449.1, CDL85450.1 -> Mixed, incl. ABC transporter, TroCD-like, and Zinc-uptake complex component A periplasmic
CDL80873.1, CDL80874.1, CDL80875.1, CDL80876.1, znuA, znuC, znuB -> ABC transporter, TroCD-like, and Zinc-uptake complex component A periplasmic
